Organism: Streptococcus phocae. Proteins placed by automatic annotation (unreviewed entries).

Sub-pathway: L-serine from 3-phospho-D-glycerate
Step 2 of 3: phosphoserine transaminase (EC 2.6.1.52). Genes: serC (AKK44_07335, A0A0P6SQH3)
  O-phospho-L-serine + 2-oxoglutarate = 3-phosphooxypyruvate + L-glutamate [RHEA:14329]
  4-(phosphooxy)-L-threonine + 2-oxoglutarate = (R)-3-hydroxy-2-oxo-4-phosphooxybutanoate + L-glutamate [RHEA:16573]

Pathway: L-serine biosynthesis (amino-acid biosynthesis) in Streptococcus phocae.
